Pentose phosphate pathway in [Clostridiaceae] bacterium CIM:MAG 755 / [Clostridium] sp. CAG:230 (metagenomic species pangenome msp_0542)
Subsystem of Gut microbiome atlas model msp_0542, a genome-scale metabolic model of [Clostridiaceae] bacterium CIM:MAG 755 / [Clostridium] sp. CAG:230 (metagenomic species pangenome msp_0542). It holds 14 reactions.
The model file names no subsystems; reactions are grouped by the subsystem or pathway that their identifiers have in BiGG, VMH, KEGG or MetaCyc, so a group may be only a fragment of its pathway.

1. ATP:D-ribose 5-phosphotransferase, EC 2.7.1.15
   ATP + D-Ribose -> ADP + ribose-5-phosphate  (cytosol)

2. ATP:D-ribose-5-phosphate pyrophosphotransferase, EC 2.7.6.1
   ATP + ribose-5-phosphate -> AMP + PRPP  (cytosol)

3. D-Ribose-5-phosphate ketol-isomerase, EC 5.3.1.6
   ribose-5-phosphate <-> D-Ribulose5-phosphate  (cytosol)

4. D-Ribulose-5-phosphate 3-epimerase, EC 5.1.3.1
   D-Ribulose5-phosphate <-> D-Xylulose5-phosphate  (cytosol)

5. D-Xylulose 5-phosphate D-glyceraldehyde-3-phosphate-lyase, EC 4.1.2.9
   Phosphate + H+ + D-Xylulose5-phosphate -> H2O + Glyceraldehyde3-phosphate + Acetylphosphate  (cytosol)

6. 2-Deoxy-D-ribose-5-phosphate acetaldehyde-lyase, EC 4.1.2.4
   deoxyribose-5-phosphate <-> Acetaldehyde + Glyceraldehyde3-phosphate  (cytosol)

7. Sedoheptulose-7-phosphate:D-glyceraldehyde-3-phosphate, EC 2.2.1.1
   Glyceraldehyde3-phosphate + Sedoheptulose7-phosphate -> ribose-5-phosphate + D-Xylulose5-phosphate  (cytosol)

8. D-Ribose 1,5-phosphomutase, EC 5.4.2.2, 5.4.2.7
   Ribose 1-phosphate <-> ribose-5-phosphate  (cytosol)

9. Sedoheptulose-7-phosphate:D-glyceraldehyde-3-phosphate, EC 2.2.1.2
   Glyceraldehyde3-phosphate + Sedoheptulose7-phosphate <-> D-fructose-6-phosphate + D-Erythrose4-phosphate  (cytosol)

10. 2-dehydro-3-deoxy-D-gluconate-6-phosphate, EC 4.1.2.14
   2-Keto-3-deoxy-6-phosphogluconate <-> Pyruvate + Glyceraldehyde3-phosphate  (cytosol)

11. ATP:2-dehydro-3-deoxy-D-gluconate 6-phosphotransferase, EC 2.7.1.45
   ATP + 2-keto-3-deoxygluconate -> ADP + 2-Keto-3-deoxy-6-phosphogluconate  (cytosol)

12. 6-Phospho-D-glucono-1,5-lactone lactonohydrolase, EC 3.1.1.31
   H2O + 6-phospho-D-glucono-1-5-lactone -> H+ + 6-Phospho-D-gluconate  (cytosol)

13. 2-Deoxy-D-ribose 1-phosphate 1,5-phosphomutase, EC 5.4.2.7
   deoxyribose-1-phosphate <-> deoxyribose-5-phosphate  (cytosol)

14. glycerate kinase, EC 2.7.1.31
   ATP + Glycerate -> ADP + 2-Phospho-D-glycerate  (cytosol)